Enzyme classification > EC_1 oxidoreductases > EC_1.1 oxidoreductase acting on CH-OH group of donor
Fragaria vesca, MapMan bin assignment (PLAZA 5.0)

Identifier: 50.1.1
Parent bin: Enzyme classification > EC_1 oxidoreductases

Genes assigned to this bin (101):
FvH4_4g35840 FvH4_7g13602 FvH4_4g01550 FvH4_1g24960 FvH4_6g52110 FvH4_5g26160 FvH4_6g35192 FvH4_3g11042 FvH4_6g13120 FvH4_1g19281 FvH4_7g13601 FvH4_3g11300 FvH4_5g17890 FvH4_5g17900 FvH4_6g40340 FvH4_6g35190 FvH4_1g30530 FvH4_3g20300 FvH4_1g23810 FvH4_3g10940 FvH4_6g21191 FvH4_3g11330 FvH4_1g06170 FvH4_5g29271 FvH4_6g13021
FvH4_3g36980 FvH4_3g10941 FvH4_5g01940 FvH4_6g13030 FvH4_6g03052 FvH4_6g03001 FvH4_6g51040 FvH4_6g13100 FvH4_1g23790 FvH4_3g10960 FvH4_1g19262 FvH4_6g13111 FvH4_4g25591 FvH4_6g13012 FvH4_6g03110 FvH4_4g25610 FvH4_5g10200 FvH4_1g19265 FvH4_1g19300 FvH4_6g03050 FvH4_4g12490 FvH4_2g38060 FvH4_6g03051 FvH4_1g19210 FvH4_1g19240
FvH4_1g19261 FvH4_5g26130 FvH4_4g01350 FvH4_3g10860 FvH4_3g36960 FvH4_3g10920 FvH4_1g18580 FvH4_1g19263 FvH4_3g11044 FvH4_3g10990 FvH4_4g10060 FvH4_3g36955 FvH4_6g03010 FvH4_3g13770 FvH4_3g11010 FvH4_2g01280 FvH4_7g13603 FvH4_3g11043 FvH4_5g09740 FvH4_5g17450 FvH4_7g25260 FvH4_7g13620 FvH4_6g12990 FvH4_3g11090 FvH4_2g05134
FvH4_3g36954 FvH4_3g01040 FvH4_2g34590 FvH4_6g13110 FvH4_3g10930 FvH4_3g27110 FvH4_6g13020 FvH4_7g13591 FvH4_4g36371 FvH4_7g27320 FvH4_4g25600 FvH4_6g03070 FvH4_7g23050 FvH4_4g25612 FvH4_1g19220 FvH4_6g40323 FvH4_3g37000 FvH4_7g07240 FvH4_4g35841 FvH4_3g46010 FvH4_3g11041 FvH4_3g10830 FvH4_1g27490 FvH4_5g01930 FvH4_2g00110
FvH4_2g05133
